Organism: Bergeyella cardium HPQL, genome GCF_009914665.1 (Bacteroidota); 3 of 8 orthologous groups of one pathway present.

- Rpe, Ribulose-5-phosphate 3-epimerase (COG0036; EC 5.1.3.1): DBX24_RS08585 (WP_160224596.1, 216 aa)
  D-ribulose 5-phosphate = D-xylulose 5-phosphate
- RpiB, Ribose 5-phosphate isomerase B (COG0698; EC 5.3.1.6): DBX24_RS04525 (WP_120488172.1, 144 aa)
  aldehydo-D-ribose 5-phosphate = D-ribulose 5-phosphate
- TalB, Transaldolase (COG0176; EC 2.2.1.2): DBX24_RS00410 (WP_120488842.1, 217 aa)
  D-sedoheptulose 7-phosphate + D-glyceraldehyde 3-phosphate = D-erythrose 4-phosphate + beta-D-fructose 6-phosphate
Not found in this genome: Zwf (COG0364), Pgl (COG0363), Gnd (COG0362), RpiA (COG0120), TktA (COG0021)

Pathway or system: Pentose phosphate pathway.
